Organism: Candidate division SR1 bacterium RAAC1 SR1 1, genome GCA_000503875.1 (Other_Bacteria); 6 of 12 orthologous groups of one pathway present.

- RlmE, 23S rRNA U2552 (ribose-2'-O)-methylase RlmE/FtsJ (COG0293; EC 2.1.1.166): P148_SR1C00001G0140 (AHB40950.1, 199 aa)
  uridine(2552) in 23S rRNA + S-adenosyl-L-methionine = 2'-O-methyluridine(2552) in 23S rRNA + S-adenosyl-L-homocysteine + H(+)
- RlmH, 23S rRNA pseudoU1915 N3-methylase RlmH (COG1576; EC 2.1.1.177): P148_SR1C00001G0630 (AHB41421.1, 148 aa)
  pseudouridine(1915) in 23S rRNA + S-adenosyl-L-methionine = N(3)-methylpseudouridine(1915) in 23S rRNA + S-adenosyl-L-homocysteine + H(+)
- RlmL, 23S rRNA G2445 N2-methylase RlmL (COG0116; EC 2.1.1.173): P148_SR1C00001G0273 (AHB41080.1, 364 aa)
  guanosine(2445) in 23S rRNA + S-adenosyl-L-methionine = N(2)-methylguanosine(2445) in 23S rRNA + S-adenosyl-L-homocysteine + H(+)
- RlmN, 23S rRNA A2503 and tRNA A37 adenine C2-methylase RlmN (COG0820; EC 2.1.1.192): P148_SR1C00001G0061 (AHB40876.1, 379 aa)
  (1) adenosine(2503) in 23S rRNA + 2 reduced [2Fe-2S]-[ferredoxin] + 2 S-adenosyl-L-methionine = 2-methyladenosine(2503) in 23S rRNA + 5'-deoxyadenosine + L-methionine + 2 oxidized [2Fe-2S]-[ferredoxin] + S-adenosyl-L-homocysteine. (2) adenosine(37) in tRNA + 2 reduced [2Fe-2S]-[ferredoxin] + 2 S-adenosyl-L-methionine = 2-methyladenosine(37) in tRNA + 5'-deoxyadenosine + L-methionine + 2 oxidized [2Fe-2S]-[ferredoxin] + S-adenosyl-L-homocysteine
- RlhA, 23S rRNA C2501 and tRNA U34 5'-hydroxylation protein RlhA/YrrN/YrrO (COG0826): P148_SR1C00001G0612 (AHB41403.1, 433 aa)
- RluA, 23S rRNA- or tRNA-specific pseudouridine synthase RluA (COG0564; EC 5.4.99.28;EC 5.4.99.29): P148_SR1C00001G0130 (AHB40941.1, 327 aa), P148_SR1C00001G0341 (AHB41137.1, 299 aa), P148_SR1C00001G1024 (AHB41803.1, 236 aa)
  uridine(32) in tRNA = pseudouridine(32) in tRNA; uridine(746) in 23S rRNA = pseudouridine(746) in 23S rRNA
Not found in this genome: RlmF (COG3129), RlmJ (COG2961), RlmK (COG1092), RlmM (COG2933), MrnC (COG1939), YhaM (COG3481)

Pathway or system: 23S rRNA modification.
